Organism: Eragrostis curvula
Source: MapMan bin assignment (PLAZA 5.0)

Component NDUFB1 (1):
EJB05_48957

Component NDUFB2 (1):
EJB05_40921

Component NDUFB4 (2):
EJB05_16964, EJB05_17082

Component NDUFB8 (3):
EJB05_52924 EJB05_23469 EJB05_08328

Component NDUFB9 (1):
EJB05_40964

Component NDUFB10 (1):
EJB05_23235

Component NDUFB11 (2):
EJB05_48378 EJB05_53468

MapMan bin: Cellular respiration > oxidative phosphorylation > NADH dehydrogenase complex > non-core modules > beta subcomplex
Identifier: 2.4.1.4.2
Parent bin: Cellular respiration > oxidative phosphorylation > NADH dehydrogenase complex > non-core modules
Child terms with annotated genes: Cellular respiration > oxidative phosphorylation > NADH dehydrogenase complex > non-core modules > beta subcomplex > component NDUFB1 (1); Cellular respiration > oxidative phosphorylation > NADH dehydrogenase complex > non-core modules > beta subcomplex > component NDUFB2 (1); Cellular respiration > oxidative phosphorylation > NADH dehydrogenase complex > non-core modules > beta subcomplex > component NDUFB4 (2); Cellular respiration > oxidative phosphorylation > NADH dehydrogenase complex > non-core modules > beta subcomplex > component NDUFB8 (3); Cellular respiration > oxidative phosphorylation > NADH dehydrogenase complex > non-core modules > beta subcomplex > component NDUFB9 (1); Cellular respiration > oxidative phosphorylation > NADH dehydrogenase complex > non-core modules > beta subcomplex > component NDUFB10 (1); Cellular respiration > oxidative phosphorylation > NADH dehydrogenase complex > non-core modules > beta subcomplex > component NDUFB11 (2)
